Cytoskeleton in muscle cells - Prionailurus bengalensis (leopard cat)
KEGG pathway pbg04820
Organism: Prionailurus bengalensis (leopard cat) (Eukaryotes > Animals > Mammals > Carnivora)
Genes are placed on KEGG's reference pathway by orthology. The organism may not use every step.
Class: Cellular Processes > Cell motility

## Genes
* AMPD2 (122480897): AMP deaminase 2 isoform X1 [K01490; EC 3.5.4.6]
* AMPD1 (122480978): AMP deaminase 1 isoform X1 [K01490; EC 3.5.4.6]
* AMPD3 (122483558): AMP deaminase 3 isoform X1 [K01490; EC 3.5.4.6]
* ATP1A4 (122476358): sodium/potassium-transporting ATPase subunit alpha-4 isoform X1 [K01539; EC 7.2.2.13]
* 122476359: sodium/potassium-transporting ATPase subunit alpha-2 [K01539; EC 7.2.2.13]
* ATP1A1 (122480994): sodium/potassium-transporting ATPase subunit alpha-1 isoform X1 [K01539; EC 7.2.2.13]
* ATP1A3 (122493969): sodium/potassium-transporting ATPase subunit alpha-3 isoform X1 [K01539; EC 7.2.2.13]
* ATP1B1 (122476113): sodium/potassium-transporting ATPase subunit beta-1 [K01540]
* ATP1B4 (122476925): protein ATP1B4 isoform X1 [K01540]
* ATP1B2 (122484902): sodium/potassium-transporting ATPase subunit beta-2 isoform X1 [K01540]
* ATP1B3 (122491913): sodium/potassium-transporting ATPase subunit beta-3 [K01540]
* ENO2 (122472388): gamma-enolase isoform X1 [K01689; EC 4.2.1.11]
* ENO1 (122479901): alpha-enolase isoform X1 [K01689; EC 4.2.1.11]
* ENO3 (122484811): beta-enolase isoform X1 [K01689; EC 4.2.1.11]
* FMN2 (122476245): formin 2 [K02184]
* DAAM1 (122469159): dishevelled associated activator of morphogenesis [K04512]
* DAAM2 (122489484): dishevelled associated activator of morphogenesis [K04512]
* THBS3 (122476162): thrombospondin-3 isoform X1 [K04659]
* COMP (122487123): cartilage oligomeric matrix protein [K04659]
* THBS2 (122490195): thrombospondin-2 isoform X1 [K04659]
* THBS4 (122490330): thrombospondin-4 [K04659]
* DCN (122472474): decorin [K04660]
* LAMA1 (122470575): laminin subunit alpha-1 [K05637]
* LAMA2 (122489971): laminin subunit alpha-2 isoform X1 [K05637]
* ACTB (122471245): actin beta/gamma 1 [K05692]
* ACTG1 (122485935): actin beta/gamma 1 [K05692]
* VCL (122493471): vinculin [K05700]
* FN1 (122481737): fibronectin isoform X1 [K05717]
* ITGB1 (122473976): integrin beta-1 isoform X1 [K05719]
* MYL1 (122481722): myosin light chain 1 [K05738]
* DIAPH1 (122481949): diaphanous 1 [K05740]
* DIAPH2 (122477880): diaphanous 2 [K05741]
* DIAPH3 (122483300): diaphanous 3 [K05745]
* TNNC1 (122487308): troponin C, slow skeletal and cardiac muscles [K05865]
* SPTAN1 (122474838): spectrin alpha, non-erythrocytic (fodrin) [K06114]
* SPTBN5 (122468737): spectrin beta, non-erythrocytic 1/4/5 [K06115]
* SPTBN4 (122494034): spectrin beta, non-erythrocytic 1/4/5 [K06115]
* SPTBN1 (122496847): spectrin beta, non-erythrocytic 1/4/5 [K06115]
* COL1A1 (122486092): collagen alpha-1(I) chain isoform X1 [K06236]
* COL1A2 (122487891): collagen alpha-2(I) chain isoform X1 [K06236]
* COL4A6 (122477549): collagen alpha-6(IV) chain isoform X1 [K06237]
* COL4A5 (122477664): collagen alpha-5(IV) chain isoform X1 [K06237]
* COL4A2 (122479647): collagen alpha-2(IV) chain [K06237]
* COL4A1 (122480338): collagen alpha-1(IV) chain [K06237]
* COL4A4 (122481853): collagen alpha-4(IV) chain isoform X1 [K06237]
* 122481854: collagen alpha-3(IV) chain-like isoform X1 [K06237]
* COL6A3 (122481956): collagen alpha-3(VI) chain isoform X1 [K06238]
* COL6A2 (122491072): collagen alpha-2(VI) chain isoform X1 [K06238]
* COL6A1 (122491073): collagen alpha-1(VI) chain [K06238]
* COL6A6 (122492002): collagen alpha-6(VI) chain [K06238]
* COL6A5 (122492003): collagen alpha-5(VI) chain [K06238]
* 122492004: collagen alpha-4(VI) chain-like isoform X1 [K06238]
* AGRN (122479765): agrin [K06254]
* HSPG2 (122480058): basement membrane-specific heparan sulfate proteoglycan core protein [K06255]
* SDC1 (122497420): syndecan-1 [K06257]
* DAG1 (122488712): dystroglycan 1 [K06265]
* TLN2 (122468557): talin [K06271]
* TLN1 (122474962): talin [K06271]
* ZYX (122488448): zyxin [K06273]
* ITGA2B (122485686): integrin alpha-IIb [K06476]
* ITGA1 (122493962): integrin alpha-1 [K06480]
* ITGA2 (122493943): integrin alpha-2 [K06481]
* ITGA3 (122486099): integrin alpha-3 isoform X1 [K06482]
* ITGA4 (122481525): integrin alpha-4 [K06483]
* ITGA5 (122473531): integrin alpha-5 [K06484]
* ITGA6 (122481459): integrin alpha-6 isoform X1 [K06485]
* ITGAV (122481545): integrin alpha-V [K06487]
* ITGB3 (122485742): integrin beta-3 [K06493]
* ITGB4 (122485907): integrin beta-4 isoform X1 [K06525]
* ITGA7 (122473717): integrin alpha-7 isoform X1 [K06583]
* ITGA8 (122473369): integrin alpha-8 [K06584]
* ITGA9 (122492165): integrin alpha-9 isoform X1 [K06585]
* ITGA10 (122481064): integrin alpha-10 isoform X1 [K06586]
* ITGA11 (122467618): integrin alpha-11 [K06587]
* ITGB5 (122491534): integrin beta-5 isoform X1 [K06588]
* ITGB6 (122481375): integrin beta-6 [K06589]
* ITGB7 (122473466): integrin beta-7 [K06590]
* ITGB8 (122487978): integrin beta-8 [K06591]
* VCAN (122490644): versican core protein isoform X1 [K06793]
* FBN1 (122468675): fibrillin-1 [K06825]
* NID2 (122469088): nidogen-2 [K06826]
* NID1 (122492706): nidogen-1 [K06826]
* DSG2 (122470672): desmoglein 2 [K07597]
* DSC2 (122470671): desmocollin 2 [K07601]
* VIM (122473868): vimentin [K07606]
* DES (122481810): desmin [K07610]
* LMNB2 (122486651): lamin B [K07611]
* LMNB1 (122486931): lamin B [K07611]
* BGN (122477204): biglycan [K08118]
* COL9A3 (122467172): collagen alpha-3(IX) chain [K08131]
* COL9A2 (122482148): collagen alpha-2(IX) chain isoform X1 [K08131]
* COL9A1 (122490480): collagen alpha-1(IX) chain [K08131]
* CAPN3 (122467655): calpain-3 isoform X1 [K08573; EC 3.4.22.54]
* ANK2 (122476996): ankyrin-2 [K09255]
* ANK3 (122492782): ankyrin-3 [K09259]
* TPM3 (122475969): tropomyosin alpha-3 chain isoform X1 [K09290]
* CSRP2 (122472220): cysteine and glycine-rich protein 2 [K09377]
* CSRP1 (122476211): cysteine and glycine-rich protein 1 [K09377]
* CSRP3 (122483610): cysteine and glycine-rich protein 3 [K09377]
* JUP (122485580): junction plakoglobin [K10056]
* MYL2 (122470218): myosin regulatory light chain 2 [K10351]
* MYH11 (122471630): myosin heavy chain 9/10/11/14 [K10352]
* MYH9 (122473302): myosin heavy chain 9/10/11/14 [K10352]
* MYH10 (122484939): myosin heavy chain 9/10/11/14 [K10352]
* MYH14 (122493824): myosin heavy chain 9/10/11/14 [K10352]
* ACTA1 (122492765): actin, alpha skeletal muscle [K10354]
* CAPZA3 (122472428): F-actin-capping protein subunit alpha-3 [K10364]
* CAPZA1 (122480946): F-actin-capping protein subunit alpha-1 isoform X1 [K10364]
* CAPZA2 (122488134): F-actin-capping protein subunit alpha-2 [K10364]
* CAPZB (122480016): F-actin-capping protein subunit beta isoform X1 [K10365]
* DMD (122477380): dystrophin [K10366]
* TMOD3 (122468639): tropomodulin [K10370]
* TMOD2 (122468640): tropomodulin [K10370]
* TMOD1 (122475457): tropomodulin [K10370]
* TMOD4 (122481156): tropomodulin [K10370]
* TNNI1 (122475631): troponin I, slow skeletal muscle [K10371]
* TNNT1 (122493743): troponin T, slow skeletal muscle [K10372]
* TPM2 (122474968): tropomyosin 2 [K10374]
* TPM4 (122488668): tropomyosin 4 [K10375]
* DSP (122489259): desmoplakin [K10381]
* PLEC (122495911): plectin [K10388]
* TRIM54 (122497333): tripartite motif-containing protein 54 [K10653]
* TRIM55 (122496018): tripartite motif-containing protein 55 [K10654]
* TRIM63 (122480111): E3 ubiquitin-protein ligase TRIM63 isoform X1 [K10655; EC 2.3.2.27]
* TNNC2 (122467339): troponin C, skeletal muscle [K12042]
* TNNI2 (122484134): troponin I, fast skeletal muscle [K12043]
* TNNI3 (122493744): troponin I, cardiac muscle [K12044]
* TNNT2 (122476537): troponin T, cardiac muscle [K12045]
* TNNT3 (122484132): troponin T, fast skeletal muscle [K12046]
* ACTC1 (122468819): actin, alpha cardiac muscle [K12314]
* ACTG2 (122497021): actin, gamma-enteric smooth muscle [K12315]
* MYBPC1 (122472590): myosin-binding protein C, slow-type [K12557]
* MYBPC2 (122493817): myosin-binding protein C, fast-type [K12558]
* SGCD (122493233): delta-sarcoglycan [K12563]
* SGCG (122480546): gamma-sarcoglycan [K12564]
* SGCA (122486094): alpha-sarcoglycan [K12565]
* SGCB (122478893): beta-sarcoglycan [K12566]
* TTN (122481515): LOW QUALITY PROTEIN: titin [K12567; EC 2.7.11.1]
* MYBPC3 (122484435): myosin-binding protein C, cardiac-type [K12568]
* EMD (122476958): emerin [K12569]
* LMNA (122475779): lamin A/C [K12641]
* PKP2 (122473016): plakophilin 2 [K12642]
* MYL3 (122487194): myosin light chain 3 [K12749]
* MYL4 (122485741): myosin light chain 4 [K12750]
* MYL7 (122487626): myosin regulatory light chain 7 [K12754]
* MYL9 (122496318): myosin regulatory light chain 9 [K12755]
* MYL11 (122471455): fast skeletal myosin light chain 2 [K12758]
* ELN (122472024): elastin [K14211]
* FHL1 (122477480): four and a half LIM domains protein 1 isoform X1 [K14365]
* FHL2 (122496667): four and a half LIM domains protein 2 [K14380]
* SDC2 (122495633): syndecan-2 [K16336]
* SDC3 (122480203): syndecan 3 [K16337]
* SDC4 (122496216): syndecan 4 [K16338]
* THBS1 (122468795): thrombospondin-1 [K16857]
* FBLN1 (122472903): fibulin 1/2 [K17307]
* FBLN2 (122487554): fibulin 1/2 [K17307]
* OBSCN (122485429): obscurin isoform X1 [K17531; EC 2.7.11.1]
* MYH6 (122468898): myosin heavy chain 6/7 [K17751]
* 122468899: myosin heavy chain 6/7 [K17751]
* NEB (122481335): nebulin [K18267]
* SYNE1 (122490108): nesprin-1 [K19326]
* SYNE2 (122469200): nesprin-2 [K19346]
* SUN1 (122471195): SUN domain-containing protein 1/2 [K19347]
* SUN2 (122472764): SUN domain-containing protein 1/2 [K19347]
* LBR (122476159): LOW QUALITY PROTEIN: delta(14)-sterol reductase LBR [K19532; EC 1.3.1.70]
* COL3A1 (122481554): collagen alpha-1(III) chain isoform X1 [K19720]
* COL5A1 (122474264): collagen alpha-1(V) chain isoform X1 [K19721]
* COL27A1 (122474934): collagen alpha-1(XXVII) chain isoform X1 [K19721]
* COL24A1 (122480725): collagen alpha-1(XXIV) chain [K19721]
* COL11A1 (122480852): collagen alpha-1(XI) chain isoform X1 [K19721]
* COL5A2 (122481555): collagen alpha-2(V) chain [K19721]
* COL5A3 (122486841): collagen alpha-3(V) chain isoform X1 [K19721]
* COL11A2 (122489386): collagen alpha-2(XI) chain isoform X1 [K19721]
* PDLIM5 (122478464): PDZ and LIM domain protein 5 isoform X1 [K19867]
* PDLIM7 (122489097): PDZ and LIM domain protein 7 isoform X1 [K19867]
* LDB3 (122492934): LIM domain-binding protein 3 isoform X1 [K19867]
* MYOT (122487772): myotilin isoform X1 [K19875]
* TCAP (122485479): telethonin [K19879]
* ACTN3 (122484023): alpha-actinin-3 [K21073]
* ACTN2 (122492696): alpha-actinin-2 isoform X1 [K21073]
* ANKRD1 (122493014): ankyrin repeat domain-containing protein 1 [K21433]
* ANKRD2 (122493092): LOW QUALITY PROTEIN: ankyrin repeat domain-containing protein 2 [K21434]
* ANKRD23 (122496759): ankyrin repeat domain-containing protein 23 [K21438]
* SYNE3 (122469502): nesprin-3 [K21761]
* MYPN (122492812): myopalladin [K22028]
* LMOD1 (122476258): leiomodin [K22030]
* LMOD3 (122487422): leiomodin [K22030]
* LMOD2 (122488165): leiomodin [K22030]
* SSPN (122474012): sarcospan [K22194]
* FBN3 (122486823): fibrillin-3 [K23342]
* FBN2 (122487022): fibrillin-2 [K23342]
* PDLIM3 (122470767): PDZ and LIM domain protein 3 isoform X1 [K23353]
* PDLIM2 (122472366): PDZ and LIM domain protein 2 isoform X1 [K23353]
* PDLIM4 (122487214): PDZ and LIM domain protein 4 isoform X1 [K23353]
* PDLIM1 (122493056): PDZ and LIM domain protein 1 [K23353]
* SPTBN2 (122484029): spectrin beta, non-erythrocytic 2 [K23932]
* FMNL3 (122473360): formic-like protein [K23957]
* FMNL2 (122481341): formic-like protein [K23957]
* FMNL1 (122485711): formic-like protein [K23957]
* INF2 (122467825): inverted formin-2 [K23958]
* SNTA1 (122496366): alpha-syntrophin [K24063]
* SNTB2 (122494394): beta-syntrophin [K24064]
* SNTB1 (122495762): beta-syntrophin [K24064]
* SYNPO2 (122476660): synaptopodin-2 isoform X1 [K24066]
* MYH1 (122484959): myosin-1 [K24220]
* 122484961: myosin-8 isoform X1 [K24220]
* FHL3 (122480309): four and a half LIM domains protein 3 [K24414]
* NRAP (122493260): nebulin-related-anchoring protein isoform X1 [K24421]
* MYBPH (122475915): LOW QUALITY PROTEIN: myosin-binding protein H [K24494]
* MYBPHL (122480888): myosin-binding protein H-like isoform X1 [K24494]
* MYOM2 (122470150): myomesin-2 isoform X1 [K24495]
* MYOM1 (122470594): myomesin-1 isoform X1 [K24495]
* MYOM3 (122482095): myomesin-3 isoform X1 [K24495]
* NEBL (122472294): nebulette [K25865]
* DTNA (122470692): dystrobrevin alpha [K26998]
* SGCE (122487893): epsilon-sarcoglycan [K27061]
* SGCZ (122468617): zeta-sarcoglycan [K27062]
* XIRP2 (122481412): xin actin-binding repeat-containing protein [K27381]
* XIRP1 (122492136): xin actin-binding repeat-containing protein [K27381]
* CKM (122493890): creatine kinase M-type [K27382; EC 2.7.3.2]
* FLNC (122488235): filamin-C [K27393]
* TMEM43 (122487550): transmembrane protein 43 [K27488]
